Organism: Carica papaya
Source: MapMan bin assignment (PLAZA 5.0)

Component (1):
Cpa.g.sc1.187

Component (2):
Cpa.g.sc37.128, Cpa.g.sc2.283

Component (1):
Cpa.g.sc16.190

MapMan bin: Protein biosynthesis > translation initiation > Pre-Initiation Complex (PIC) module > eIF2 Met-tRNA binding factor activity > eIF2 Met-tRNA binding factor complex
Identifier: 17.4.1.2.1
Parent bin: Protein biosynthesis > translation initiation > Pre-Initiation Complex (PIC) module > eIF2 Met-tRNA binding factor activity
Child terms with annotated genes: Protein biosynthesis > translation initiation > Pre-Initiation Complex (PIC) module > eIF2 Met-tRNA binding factor activity > eIF2 Met-tRNA binding factor complex > component eIF2-alpha (1); Protein biosynthesis > translation initiation > Pre-Initiation Complex (PIC) module > eIF2 Met-tRNA binding factor activity > eIF2 Met-tRNA binding factor complex > component eIF2-beta (2); Protein biosynthesis > translation initiation > Pre-Initiation Complex (PIC) module > eIF2 Met-tRNA binding factor activity > eIF2 Met-tRNA binding factor complex > component eIF2-gamma (1)
